A KEGG organism pathway
Organism: Paenibacillus hexagrammi (Prokaryotes > Bacteria > Bacilli > Paenibacillus)
Genes are placed on KEGG's reference pathway by orthology. The organism may not use every step.
Only part of this genome's gene assignments is listed here.

Reaction sequence 1
1. UDP => dUDP. dUDP + Thioredoxin disulfide + H2O <=> Thioredoxin + UDP (R02018, EC 1.17.4.1). Catalysed by ribonucleoside-diphosphate reductase beta chain: nrdF (L0M14_05095).
2. dUDP <=> dUTP. ATP + dUDP <=> ADP + dUTP (R02331, EC 2.7.4.6). Catalysed by nucleoside-diphosphate kinase: ndk (L0M14_14660).
3. dUTP => dUMP. dUTP + H2O <=> dUMP + Diphosphate (R02100, EC 3.6.1.23). Catalysed by dUTP diphosphatase: dut (L0M14_09940), dut (L0M14_30805).
4. dUMP => dTMP. dUMP + 5,10-Methylenetetrahydrofolate <=> Dihydrofolate + dTMP (R02101, EC 2.1.1.45). Catalysed by thymidylate synthase: L0M14_04325. Alternatively: 5,10-Methylenetetrahydrofolate + dUMP + NADPH + H+ <=> Tetrahydrofolate + dTMP + NADP+ (R06613, EC 2.1.1.148). Catalysed by thymidylate synthase (FAD): thyX (L0M14_30785).
5. dTMP => dTDP. ATP + dTMP <=> ADP + dTDP (R02094, EC 2.7.4.9). Catalysed by dTMP kinase: L0M14_04750, L0M14_16055, tmk (L0M14_26960).
6. dTDP <=> dTTP. ATP + dTDP <=> ADP + dTTP (R02093, EC 2.7.4.6). Catalysed by nucleoside-diphosphate kinase: ndk.

Reaction sequence 2
1. ADP => dADP. dADP + Thioredoxin disulfide + H2O <=> Thioredoxin + ADP (R02017, EC 1.17.4.1). Catalysed by ribonucleoside-diphosphate reductase beta chain: nrdF.
2. dADP => dATP. ATP + dADP <=> ADP + dATP (R01137, EC 2.7.4.6). Catalysed by nucleoside-diphosphate kinase: ndk.
3. New starting compound: GDP => dGDP. dGDP + Thioredoxin disulfide + H2O <=> GDP + Thioredoxin (R02019, EC 1.17.4.1). Catalysed by ribonucleoside-diphosphate reductase beta chain: nrdF.
4. dGDP => dGTP. ATP + dGDP <=> ADP + dGTP (R01857, EC 2.7.4.6). Catalysed by nucleoside-diphosphate kinase: ndk.
5. New starting compound: CDP => dCDP. dCDP + Thioredoxin disulfide + H2O <=> Thioredoxin + CDP (R02024, EC 1.17.4.1). Catalysed by ribonucleoside-diphosphate reductase beta chain: nrdF.
6. dCDP <=> dCTP. ATP + dCDP <=> ADP + dCTP (R02326, EC 2.7.4.6). Catalysed by nucleoside-diphosphate kinase: ndk.
7. New starting compound: UDP => dUDP. Reaction R02018 (nrdF), as in step 1 of reaction sequence 1.
8. dUDP <=> dUTP. Reaction R02331 (ndk), as in step 2 of reaction sequence 1.

Reaction sequence 3 (genes listed for only part of it)
1. UMP <=> UDP. ATP + UMP <=> ADP + UDP (R00158, EC 2.7.4.22). Catalysed by uridylate kinase: pyrH (L0M14_09835), pyrH (L0M14_29530).
2. UDP <=> UTP. ATP + UDP <=> ADP + UTP (R00156, EC 2.7.4.6). Catalysed by nucleoside-diphosphate kinase: ndk.
3. UTP => CTP. Reaction R00571 or R00573.
4. CTP <=> CDP. ATP + CDP <=> ADP + CTP (R00570, EC 2.7.4.6). Catalysed by nucleoside-diphosphate kinase: ndk.

Further reactions
- L-Glutamine => Carbamoyl phosphate. 2 ATP + L-Glutamine + HCO3- + H2O <=> 2 ADP + Orthophosphate + L-Glutamate + Carbamoyl phosphate (R00575, EC 6.3.5.5). Catalysed by carbamoyl-phosphate synthase large subunit: carB (L0M14_08560), L0M14_27300; carbamoyl-phosphate synthase small subunit: L0M14_08555.
- Carbamoyl phosphate => N-Carbamoyl-L-aspartate. Carbamoyl phosphate + L-Aspartate <=> Orthophosphate + N-Carbamoyl-L-aspartate (R01397, EC 2.1.3.2). Catalysed by aspartate carbamoyltransferase catalytic subunit: L0M14_08545.
- N-Carbamoyl-L-aspartate <=> (S)-Dihydroorotate. (S)-Dihydroorotate + H2O <=> N-Carbamoyl-L-aspartate (R01993, EC 3.5.2.3). Catalysed by dihydroorotase: L0M14_08550.
- (S)-Dihydroorotate <=> Orotate. (S)-Dihydroorotate + Quinone <=> Orotate + Hydroquinone (R01868, EC 1.3.5.2). Catalysed by dihydroorotate dehydrogenase: L0M14_17415.
- Orotate + 5-Phospho-alpha-D-ribose 1-diphosphate <=> Orotidine 5'-phosphate. Orotidine 5'-phosphate + Diphosphate <=> Orotate + 5-Phospho-alpha-D-ribose 1-diphosphate (R01870, EC 2.4.2.10). Catalysed by orotate phosphoribosyltransferase: pyrE (L0M14_08570).
- Uracil => UMP. UMP + Diphosphate <=> Uracil + 5-Phospho-alpha-D-ribose 1-diphosphate (R00966, EC 2.4.2.9). Catalysed by uracil phosphoribosyltransferase: upp (L0M14_27785); pyrimidine operon attenuation protein / uracil phosphoribosyltransferase: pyrR (L0M14_08540).
- UMP => Uridine. UMP + H2O <=> Uridine + Orthophosphate (R00963, EC 3.1.3.5). Catalysed by 5'-nucleotidase / UDP-sugar diphosphatase: L0M14_16095.
- Uracil <=> Pseudouridine 5'-phosphate. Uracil + D-Ribose 5-phosphate <=> Pseudouridine 5'-phosphate + H2O (R01055, EC 4.2.1.70). Catalysed by pseudouridylate synthase: L0M14_25950.
- Uridine <=> Uracil. Uridine + Orthophosphate <=> Uracil + alpha-D-Ribose 1-phosphate (R01876, EC 2.4.2.2). Catalysed by purine/pyrimidine-nucleoside phosphorylase: L0M14_03750.
- dUMP => dUDP. ATP + dUMP <=> ADP + dUDP (R02098, EC 2.7.4.9). Catalysed by dTMP kinase: L0M14_04750, L0M14_16055, tmk.
- dUMP => Deoxyuridine. dUMP + H2O <=> Deoxyuridine + Orthophosphate (R02102, EC 3.1.3.5, 3.1.3.89). Catalysed by 5'-deoxynucleotidase: yfbR (L0M14_06145); 5'-nucleotidase / UDP-sugar diphosphatase: L0M14_16095.
- Deoxyuridine => dUMP. ATP + Deoxyuridine <=> ADP + dUMP (R02099, EC 2.7.1.21). Catalysed by thymidine kinase: L0M14_02980.
- dTMP => Thymidine. dTMP + H2O <=> Thymidine + Orthophosphate (R01569, EC 3.1.3.5, 3.1.3.89). Catalysed by 5'-deoxynucleotidase: yfbR; 5'-nucleotidase / UDP-sugar diphosphatase: L0M14_16095.
- Thymidine => dTMP. ATP + Thymidine <=> ADP + dTMP (R01567, EC 2.7.1.21). Catalysed by thymidine kinase: L0M14_02980.
- Thymidine <=> Thymine + 2-Deoxy-D-ribose 1-phosphate. Thymidine + Orthophosphate <=> Thymine + 2-Deoxy-D-ribose 1-phosphate (R01570, EC 2.4.2.2). Catalysed by purine/pyrimidine-nucleoside phosphorylase: L0M14_03750.
- Cytosine <=> Cytidine. Cytidine + Orthophosphate <=> Cytosine + alpha-D-Ribose 1-phosphate (R02296, EC 2.4.2.2). Catalysed by purine/pyrimidine-nucleoside phosphorylase: L0M14_03750.
- CMP => Cytidine. CMP + H2O <=> Cytidine + Orthophosphate (R00511, EC 3.1.3.5). Catalysed by 5'-nucleotidase / UDP-sugar diphosphatase: L0M14_16095.
- CMP <=> CDP. ATP + CMP <=> ADP + CDP (R00512, EC 2.7.4.25). Catalysed by CMP/dCMP kinase: cmk (L0M14_14800).
- dCMP => dUMP. dCMP + H2O <=> dUMP + Ammonia (R01663, EC 3.5.4.12). Catalysed by dCMP deaminase: L0M14_07790.
- dCMP => Deoxycytidine. dCMP + H2O <=> Deoxycytidine + Orthophosphate (R01664, EC 3.1.3.5, 3.1.3.89). Catalysed by 5'-deoxynucleotidase: yfbR; 5'-nucleotidase / UDP-sugar diphosphatase: L0M14_16095.
- dCMP <=> dCDP. ATP + dCMP <=> ADP + dCDP (R01665, EC 2.7.4.25). Catalysed by CMP/dCMP kinase: cmk.
- 2'-Deoxy-5-hydroxymethylcytidine-5'-diphosphate => 2'-Deoxy-5-hydroxymethylcytidine-5'-triphosphate. 2'-Deoxy-5-hydroxymethylcytidine-5'-diphosphate + ATP <=> 2'-Deoxy-5-hydroxymethylcytidine-5'-triphosphate + ADP (R00139, EC 2.7.4.6). Catalysed by nucleoside-diphosphate kinase: ndk.
- Deoxycytidine => Deoxyuridine. Deoxycytidine + H2O <=> Deoxyuridine + Ammonia (R02485, EC 3.5.4.5). Catalysed by cytidine deaminase: L0M14_08065.
- Cytidine => Uridine. Cytidine + H2O <=> Uridine + Ammonia (R01878, EC 3.5.4.5). Catalysed by cytidine deaminase: L0M14_08065.
- 2',3'-Cyclic UMP => 3'-UMP. 2',3'-Cyclic UMP + H2O <=> 3'-UMP (R03538, EC 3.1.4.16). Catalysed by 2',3'-cyclic-nucleotide 2'-phosphodiesterase / 3'-nucleotidase: L0M14_04385; 2',3'-cyclic-nucleotide 2'-phosphodiesterase: L0M14_10070.
- 3'-UMP => Uridine. 3'-UMP + H2O <=> Uridine + Orthophosphate (R01877, EC 3.1.3.6). Catalysed by 2',3'-cyclic-nucleotide 2'-phosphodiesterase / 3'-nucleotidase: L0M14_04385.
- 2',3'-Cyclic CMP => 3'-CMP. 2',3'-Cyclic CMP + H2O <=> 3'-CMP (R03929, EC 3.1.4.16). Catalysed by 2',3'-cyclic-nucleotide 2'-phosphodiesterase / 3'-nucleotidase: L0M14_04385; 2',3'-cyclic-nucleotide 2'-phosphodiesterase: L0M14_10070.
- 3'-CMP => Cytidine. 3'-CMP + H2O <=> Cytidine + Orthophosphate (R02370, EC 3.1.3.6). Catalysed by 2',3'-cyclic-nucleotide 2'-phosphodiesterase / 3'-nucleotidase: L0M14_04385.

Name of this pathway: Pyrimidine metabolism - Paenibacillus hexagrammi
KEGG pathway phex00240
Class: Metabolism > Nucleotide metabolism
